Reactions with no subsystem in Dokdonia pacifica DSM 25597
Subsystem of EMBL GEMs Dokdonia pacifica DSM 25597, a genome-scale metabolic model of Dokdonia pacifica DSM 25597. It holds 20 reactions and 16 genes.

reaction | equation | compartment | EC | gene rule | PMID
CMLDC: 4 carboxymuconolactone decarboxylase | 4-Carboxymuconolactone => CO2 + H+ + 5-Oxo-4,5-dihydrofuran-2-acetate | cytosol | 4.1.1.44 | WP_089371649.1 | -
CYSS2 | O-Acetyl-L-serine + Thiosulfate => Acetate + S-Sulfo-L-cysteine | cytosol | 2.5.1.47 | WP_089371945.1 | -
CYSTAi: Cysteine transaminase irreversible | L-Glutamate + Mercaptopyruvate => 2-Oxoglutarate + L-Cysteine | cytosol | 2.6.1.3 | WP_089372644.1 | -
CYSLY3: Cysteine lyase (nadph) | L-Cysteine + H+ + Nicotinamide adenine dinucleotide phosphate - reduced => L-Alanine + Hydrogen sulfide + Nicotinamide adenine dinucleotide phosphate | cytosol | - | WP_089372740.1 | -
Growth: Biomass reaction | 0.000215957 10-Formyltetrahydrofolate + 0.497466 L-Alanine + 0.000215957 S-Adenosyl-L-methionine + 0.286451 L-Arginine + 0.233442 L-Asparagine + 0.233442 L-Aspartate + 52.4155 ATP + 0.00504062 Calcium + 0.00504062 Chloride + 0.000557809 Coenzyme A + 9.68419e-05 Co2+ + 0.129292 CTP + 0.000686609 Cu2+ + 0.0886878 L-Cysteine + 0.0253397 DATP + 0.0261638 DCTP + 0.0261638 DGTP + 0.0253397 DTTP + 0.000215957 Flavin adenine dinucleotide oxidized + 0.00650293 Fe2+ + 0.00756142 Fe3+ + 0.254849 L-Glutamine + 0.254849 L-Glutamate + 0.59329 Glycine + 0.208303 GTP + 47.0666 H2O + 0.0917461 L-Histidine + 0.281354 L-Isoleucine + 0.189029 Potassium + 0.436303 L-Leucine + 0.332324 L-Lysine + 0.148832 L-Methionine + 0.00840103 Magnesium + 0.000215957 5,10-Methylenetetrahydrofolate + 0.000669178 Mn2+ + 9.68419e-05 Menaquinol 8 + 0.00177318 Nicotinamide adenine dinucleotide + 0.000432883 Nicotinamide adenine dinucleotide phosphate + 0.179414 L-Phenylalanine + 0.214074 L-Proline + 0.000215957 Pyridoxal 5'-phosphate + 0.000215957 Riboflavin + 0.208977 L-Serine + 0.004201 Sulfate + 0.000215957 5,6,7,8-Tetrahydrofolate + 0.000215957 Thiamine diphosphate + 0.245675 L-Threonine + 0.0550478 L-Tryptophan + 0.133541 L-Tyrosine + 0.0968419 Undecaprenyl-diphospho-N-acetylmuramoyl-(N-acetylglucosamine)-L-ala-D-glu-meso-2,6-diaminopimeloyl-D-ala-D-ala + 0.139553 UTP + 0.409798 L-Valine + 0.000330231 Zinc => 52.2462 ADP + 52.2462 H+ + 52.242 Phosphate + 0.749462 Diphosphate | cytosol | - | - | -
ECOAH5_2: 3 hydroxyacyl CoA dehydratase  3 hydroxydodecanoyl CoA | (S)-3-Hydroxydodecanoyl-CoA <=> H2O + Trans Dodec 2 enoyl CoA | cytosol | - | - | -
GTHPe_1: Glutathione peroxidase | Oxidized glutathione + 2 H2O <=> 2 Reduced glutathione + Hydrogen peroxide | extracellular space | - | WP_089370938.1 | -
HACD1_2: 3 hydroxyacyl CoA dehydrogenase  acetoacetyl CoA | Acetoacetyl-CoA + H+ + Nicotinamide adenine dinucleotide - reduced <=> Nicotinamide adenine dinucleotide + S 3 Hydroxybutyryl CoA | cytosol | - | WP_089371621.1 or WP_089373956.1 | -
ECOAH1_2: 3 hydroxyacyl CoA dehydratase  3 hydroxybutanoyl CoA | S 3 Hydroxybutyryl CoA <=> Crotonoyl-CoA + H2O | cytosol | - | - | -
HMGCOASi: Hydroxymethylglutaryl CoA synthase (ir) | Acetoacetyl-CoA + Acetyl-CoA + H2O => Coenzyme A + H+ + Hydroxymethylglutaryl CoA | cytosol | 2.3.3.10 | - | -
HMGCOARi: Hydroxymethylglutaryl CoA reductase (ir) | 2 H+ + 2 Nicotinamide adenine dinucleotide phosphate - reduced + Hydroxymethylglutaryl CoA => Coenzyme A + 2 Nicotinamide adenine dinucleotide phosphate + R Mevalonate | cytosol | 1.1.1.34 | WP_089373842.1 | -
ICH: IMP cyclohydrolase | 5-Formamido-1-(5-phospho-D-ribosyl)imidazole-4-carboxamide => H2O + IMP | cytosol | 3.5.4.10 | WP_089373787.1 | -
KARA1i: Acetohydroxy acid isomeroreductase | (S)-2-Acetolactate + H+ + Nicotinamide adenine dinucleotide phosphate - reduced => (R)-2,3-Dihydroxy-3-methylbutanoate + Nicotinamide adenine dinucleotide phosphate | cytosol | 1.1.1.86 | WP_089372561.1 | -
PGK_1: Phosphoglycerate kinase | 3-Phospho-D-glyceroyl phosphate + ADP <=> 3-Phospho-D-glycerate + ATP | cytosol | - | WP_089370327.1 | -
PGM_1: Phosphoglycerate mutase | 3-Phospho-D-glycerate <=> D-Glycerate 2-phosphate | cytosol | 5.4.2.12 | WP_089371986.1 | -
PPGKr | D-Glucose 6-phosphate + H2O => D-Glucose + Phosphate | cytosol | 3.1.3.9 | WP_089373499.1 | -
XYLI2i: Xylose isomerase | D-Fructose => D-Glucose | cytosol | 5.3.1.5 | WP_089373881.1 | -
CYSTGL_1: Cystathionine g lyase | H2O + L Cystathionine => 2-Oxobutanoate + L-Cysteine + Ammonium | cytosol | - | WP_089370409.1 | -
CYSTL_1: Cystathionine b lyase | H2O + L Cystathionine => L-Homocysteine + Ammonium + Pyruvate | cytosol | - | WP_089371368.1 | -
CYSTS_2: Cystathionine b synthase | L-Homocysteine + L-Serine => H2O + L Cystathionine | cytosol | - | - | -